Enterobactin biosynthesis in Ventosimonas gracilis

Class: Siderophore biosynthesis. Proteins placed by automatic annotation (unreviewed entries).

Member. Genes: AXE65_09345 (A0A139SXW5)
  apo-[peptidyl-carrier protein] + CoA = holo-[peptidyl-carrier protein] + adenosine 3',5'-bisphosphate + H(+) [RHEA:46228]
  apo-[aryl-carrier protein] + CoA = holo-[aryl-carrier protein] + adenosine 3',5'-bisphosphate + H(+) [RHEA:48404]
